Pentose and glucuronate interconversions - Coffea arabica (coffee)
KEGG pathway carb00040
Organism: Coffea arabica (coffee) (Eukaryotes > Plants > Eudicots > Madder family)
Genes are placed on KEGG's reference pathway by orthology. The organism may not use every step.
Only part of this genome's gene assignments is listed here.
Class: Metabolism > Carbohydrate metabolism

## Pectin degradation (module M00081, complete in this genome)
1) Pectin => Pectate. Pectin + n H2O <=> n Methanol + Pectate (R02362, EC 3.1.1.11). Catalysed by pectinesterase: 113689646, 113692644, 113693670, 113698558, 113716904, 113721099, 113724630, 113725840, 113727380, 113735122, 113735532, 113736667, 113737311, 113742087, 140008466, 140010240, 140035807.
2) Pectate => Digalacturonate. Pectate + H2O <=> Digalacturonate + Pectate (R02360, EC 3.2.1.15). Catalysed by polygalacturonase: 113693032, 113707038, 113724185, 113733748, 113733758, 113733771, 113733791, 113733794, 113735189, 113736464, 113739342, 140038159, 140038322, 140038589.
3) Digalacturonate => D-Galacturonate. Digalacturonate + H2O <=> 2 D-Galacturonate (R07413, EC 3.2.1.67). Catalysed by galacturan 1,4-alpha-galacturonidase: 140017021.

## UDP-GlcA biosynthesis, myo-inositol => GlcA => UDP-GlcA (module M00994, complete in this genome)
1) myo-Inositol => D-Glucuronate. Reaction R01184.
2) D-Glucuronate <=> D-Glucuronate 1-phosphate. ATP + D-Glucuronate <=> ADP + D-Glucuronate 1-phosphate (R01476, EC 2.7.1.43). Catalysed by glucuronokinase: 113710217, 140014266.
3) D-Glucuronate 1-phosphate <=> UDP-glucuronate. UTP + D-Glucuronate 1-phosphate <=> Diphosphate + UDP-glucuronate (R01381, EC 2.7.7.64). Catalysed by UDP-sugar pyrophosphorylase: 113713491.

## Further reactions
D-Glucuronate <=> L-Gulonate. L-Gulonate + NADP+ <=> D-Glucuronate + NADPH + H+ (R01481, EC 1.1.1.2). Catalysed by alcohol dehydrogenase (NADP+): 113695690.
D-Xylulose <=> D-Xylulose 5-phosphate. ATP + D-Xylulose <=> ADP + D-Xylulose 5-phosphate (R01639, EC 2.7.1.17). Catalysed by xylulokinase: 113713202.
D-Glucose 1-phosphate => UDP-glucose. UTP + D-Glucose 1-phosphate <=> Diphosphate + UDP-glucose (R00289, EC 2.7.7.64). Catalysed by UDP-sugar pyrophosphorylase: 113713491.
Pectate => D-Galacturonate. Pectate + H2O <=> D-Galacturonate + Pectate (R01982, EC 3.2.1.15, 3.2.1.67). Catalysed by polygalacturonase: 113693032, 113707038, 113724185, 113733748, 113733758, 113733771, 113733791, 113733794, 113735189, 113736464, 113739342, 140038159, 140038322, 140038589; galacturan 1,4-alpha-galacturonidase: 140017021.
Pectate => 4-(4-Deoxy-alpha-D-gluc-4-enuronosyl)-D-galacturonate. Pectate <=> 4-(4-Deoxy-alpha-D-gluc-4-enuronosyl)-D-galacturonate + Pectate (R02361, EC 4.2.2.2). Catalysed by pectate lyase: 113707713, 113709014, 113714128, 113719330, 113723122, 113723123, 113729719, 113736272, 113739344.

## Modules complete in this genome
Pectin degradation (M00081)
UDP-GlcA biosynthesis, myo-inositol => GlcA => UDP-GlcA (M00994)
